# Cobalamin transport and metabolism - Mucispirillum schaedleri
KEGG pathway msch04980
Organism: Mucispirillum schaedleri (Prokaryotes > Bacteria > Deferribacterota > Mucispirillum)
Genes are placed on KEGG's reference pathway by orthology. The organism may not use every step.
Class: Organismal Systems > Digestive system

[Interactions and regulation (reference wiring, genes placed by orthology)]
Cobamide coenzyme binds N508_001383 [MMAA].

[Genes]
N508_001383: putative GTPase [K07588; EC 3.6.5.-]
metH (N508_001827): Methionine synthase [K00548; EC 2.1.1.13]
